Organism: Calyptomena viridis. Proteins placed by automatic annotation (unreviewed entries).

Sub-pathway: L-asparagine from L-aspartate (L-Gln route)
Step 1 of 1: asparagine synthase (glutamine-hydrolyzing) (EC 6.3.5.4). Genes: Asns (CALVIR_R06844, A0A851C8G1)
  L-aspartate + L-glutamine + ATP + H2O = L-asparagine + L-glutamate + AMP + diphosphate + H(+) [RHEA:12228]

Pathway: L-asparagine biosynthesis (amino-acid biosynthesis) in Calyptomena viridis.
